Carbon fixation pathways in prokaryotes - Formosa sp. Hel1_33_131
KEGG pathway for00720
Organism: Formosa sp. Hel1_33_131 (Prokaryotes > Bacteria > Bacteroidota > Formosa)
The steps and any description are KEGG's general ones. This genome's genes are matched to them by orthology.
Class: Metabolism > Energy metabolism

Reductive citrate cycle (Arnon-Buchanan cycle) (module M00173, partly present)
Step 1: Acetyl-CoA => Pyruvate. Reaction R01196 or R10866. No gene is listed for this step.
Step 2: Pyruvate => Phosphoenolpyruvate. Reaction R00199 or R00206. No gene is listed for this step.
Step 3: Phosphoenolpyruvate => Oxaloacetate. Orthophosphate + Oxaloacetate <=> H2O + Phosphoenolpyruvate + CO2 (R00345, EC 4.1.1.31). Catalysed by phosphoenolpyruvate carboxylase: FORMB_11960.
Step 4: Oxaloacetate => (S)-Malate. (S)-Malate + NAD+ <=> Oxaloacetate + NADH + H+ (R00342, EC 1.1.1.37). Catalysed by malate dehydrogenase: FORMB_18340.
Step 5: (S)-Malate <=> Fumarate. (S)-Malate <=> Fumarate + H2O (R01082, EC 4.2.1.2). Catalysed by fumarate hydratase, class II: FORMB_22890.
Step 6: Fumarate <=> Succinate. Quinone + Succinate <=> Hydroquinone + Fumarate (R02164, EC 1.3.5.1). Catalysed by succinate dehydrogenase flavoprotein subunit: FORMB_09450; succinate dehydrogenase iron-sulfur subunit: FORMB_09460; succinate dehydrogenase cytochrome b subunit: FORMB_09440.
Step 7: Succinate => Succinyl-CoA. ATP + Succinate + CoA <=> ADP + Orthophosphate + Succinyl-CoA (R00405, EC 6.2.1.5). Catalysed by succinyl-CoA synthetase alpha subunit: FORMB_00240; succinyl-CoA synthetase beta subunit: FORMB_02680.
Step 8: Succinyl-CoA => 2-Oxoglutarate. Reaction R01197. No gene is listed for this step.
Step 9: 2-Oxoglutarate => Isocitrate. Isocitrate + NADP+ <=> 2-Oxoglutarate + CO2 + NADPH + H+ (R00267, EC 1.1.1.42). Catalysed by isocitrate dehydrogenase: FORMB_04170.
Step 10: Isocitrate => cis-Aconitate. Isocitrate <=> cis-Aconitate + H2O (R01900, EC 4.2.1.3). Catalysed by aconitate hydratase: FORMB_05020.
Step 11: cis-Aconitate => Citrate. Citrate <=> cis-Aconitate + H2O (R01325, EC 4.2.1.3). Catalysed by aconitate hydratase: FORMB_05020.
Step 12: Citrate => (3S)-Citryl-CoA. Reaction R01322. No gene is listed for this step.
Step 13: (3S)-Citryl-CoA => Oxaloacetate + Acetyl-CoA. Reaction R00354. No gene is listed for this step.

Further reactions
- Acetyl-CoA => Malonyl-CoA. ATP + Acetyl-CoA + HCO3- <=> ADP + Orthophosphate + Malonyl-CoA (R00742, EC 6.4.1.2). Catalysed by acetyl-CoA carboxylase, biotin carboxylase subunit: FORMB_10570; acetyl-CoA carboxylase carboxyl transferase subunit alpha: FORMB_04550; acetyl-CoA carboxylase carboxyl transferase subunit beta: FORMB_06370; acetyl-CoA carboxylase biotin carboxyl carrier protein: FORMB_10580.
- (S)-Methylmalonyl-CoA => (R)-Methylmalonyl-CoA. (R)-Methylmalonyl-CoA <=> (S)-Methylmalonyl-CoA (R02765, EC 5.1.99.1). Catalysed by methylmalonyl-CoA/ethylmalonyl-CoA epimerase: FORMB_11320.
- (R)-Methylmalonyl-CoA <=> Succinyl-CoA (R00833, EC 5.4.99.2). Catalysed by methylmalonyl-CoA mutase: mutA (FORMB_01470), mutB (FORMB_01480).
- Acetoacetyl-CoA => Acetyl-CoA. 2 Acetyl-CoA <=> CoA + Acetoacetyl-CoA (R00238, EC 2.3.1.9). Catalysed by acetyl-CoA C-acetyltransferase: FORMB_21960.
- 10-Formyltetrahydrofolate => 5,10-Methenyltetrahydrofolate. 5,10-Methenyltetrahydrofolate + H2O <=> 10-Formyltetrahydrofolate + H+ (R01655, EC 3.5.4.9). Catalysed by methylenetetrahydrofolate dehydrogenase (NADP+) / methenyltetrahydrofolate cyclohydrolase: FORMB_18200.
- 5,10-Methenyltetrahydrofolate => 5,10-Methylenetetrahydrofolate. 5,10-Methylenetetrahydrofolate + NADP+ <=> 5,10-Methenyltetrahydrofolate + NADPH (R01220, EC 1.5.1.5). Catalysed by methylenetetrahydrofolate dehydrogenase (NADP+) / methenyltetrahydrofolate cyclohydrolase: FORMB_18200.
- 5,10-Methylenetetrahydrofolate => 5-Methyltetrahydrofolate. 5-Methyltetrahydrofolate + NAD+ <=> 5,10-Methylenetetrahydrofolate + NADH + H+ (R07168, EC 1.5.1.54). Catalysed by methylenetetrahydrofolate reductase (NADH): FORMB_16060.
- Acetate => Acetyl-CoA. ATP + Acetate + CoA <=> AMP + Diphosphate + Acetyl-CoA (R00235, EC 6.2.1.1). Catalysed by acetyl-CoA synthetase: FORMB_26710.
